Chorismate biosynthesis in Collimonas fungivorans Ter331

Class: Metabolic intermediate biosynthesis. Proteins placed by automatic annotation (unreviewed entries).

Sub-pathway: chorismate from D-erythrose 4-phosphate and phosphoenolpyruvate
Step 1 of 7: 3-deoxy-7-phosphoheptulonate synthase (EC 2.5.1.54). Genes: aroG (CFU_3237, G0ACV6)
  D-erythrose 4-phosphate + phosphoenolpyruvate + H2O = 7-phospho-2-dehydro-3-deoxy-D-arabino-heptonate + phosphate [RHEA:14717]
Step 2 of 7: 3-dehydroquinate synthase (EC 4.2.3.4); shikimate kinase (EC 2.7.1.71). Genes: aroB (CFU_0458, G0AGG5)
  7-phospho-2-dehydro-3-deoxy-D-arabino-heptonate = 3-dehydroquinate + phosphate [RHEA:21968]
  shikimate + ATP = 3-phosphoshikimate + ADP + H(+) [RHEA:13121]
Step 3 of 7: 3-dehydroquinate dehydratase (EC 4.2.1.10). Genes: aroQ (CFU_0779, G0AI30)
  3-dehydroquinate = 3-dehydroshikimate + H2O [RHEA:21096]
Step 4 of 7: shikimate dehydrogenase (NADP(+)) (EC 1.1.1.25). Genes: aroE (CFU_0787, G0AI38)
  shikimate + NADP(+) = 3-dehydroshikimate + NADPH + H(+) [RHEA:17737]
Step 6 of 7: 3-phosphoshikimate 1-carboxyvinyltransferase (EC 2.5.1.19). Genes: aroO (CFU_3751, G0ADN3)
  3-phosphoshikimate + phosphoenolpyruvate = 5-O-(1-carboxyvinyl)-3-phosphoshikimate + phosphate [RHEA:21256]
Step 7 of 7: chorismate synthase (EC 4.2.3.5). Genes: aroC (CFU_2906, G0ACD7)
  5-O-(1-carboxyvinyl)-3-phosphoshikimate = chorismate + phosphate [RHEA:21020]
